Anaplerotic Reactions in Methylomonas lenta R 45370
Subsystem of EMBL GEMs Methylomonas lenta R 45370, a genome-scale metabolic model of Methylomonas lenta R 45370. It holds 4 reactions and 4 genes.
The model file names no subsystems; reactions are grouped by the subsystem or pathway that their identifiers have in BiGG, VMH, KEGG or MetaCyc, so a group may be only a fragment of its pathway.

reaction | equation | compartment | EC | gene rule | PMID
Malic enzyme (NAD) | L-Malate + NAD+ => CO2 + NADH + Pyruvate | cytosol | 1.1.1.39 | WP_066979058.1 | -
Inorganic diphosphatase | H2O + Diphosphate => H+ + 2 Phosphate | cytosol | 3.6.1.1 | WP_066982517.1 or WP_083960517.1 | -
Inorganic triphosphatase | H2O + Inorganic triphosphate => H+ + Phosphate + Diphosphate | cytosol | 3.6.1.25 | WP_066982517.1 or WP_083960517.1 | -
Phosphoenolpyruvate carboxylase | CO2 + H2O + Phosphoenolpyruvate => H+ + Oxaloacetate + Phosphate | cytosol | 4.1.1.31 | WP_066983291.1 | -

Genes: WP_066979058.1, WP_066982517.1, WP_083960517.1, WP_066983291.1